Propanoate degradation in Mycolicibacterium mucogenicum DSM 44124

Class: Organic acid metabolism. Proteins placed by automatic annotation (unreviewed entries).

Member: aconitate hydratase (EC 4.2.1.3); 2-methylisocitrate dehydratase (EC 4.2.1.99). Genes: acnA (C1S78_013615, A0A8E4RD02)
  citrate = D-threo-isocitrate [RHEA:10336]
  (2S,3R)-3-hydroxybutane-1,2,3-tricarboxylate = 2-methyl-cis-aconitate + H2O [RHEA:17941]
Member: methylisocitrate lyase (EC 4.1.3.30). Genes: prpB (C1S78_025875, A0A8E4R6W9)
  (2S,3R)-3-hydroxybutane-1,2,3-tricarboxylate = pyruvate + succinate [RHEA:16809]
Member: 2-methylisocitrate dehydratase (EC 4.2.1.99). Genes: leuC (C1S78_010725, A0A8E4RBK5)
  (2S,3R)-3-hydroxybutane-1,2,3-tricarboxylate = 2-methyl-cis-aconitate + H2O [RHEA:17941]
